# Cyanoamino acid metabolism - Moorena producens
KEGG pathway mpro00460
Organism: Moorena producens (Prokaryotes > Bacteria > Cyanobacteriota > Moorena)
Derived from the reference map by orthology, which does not show that the pathway is active here.
Class: Metabolism > Metabolism of other amino acids

Reactions
- L-Asparagine => L-Aspartate. L-Asparagine + H2O <=> L-Aspartate + Ammonia (R00485, EC 3.5.1.1). Catalysed by L-asparaginase: BJP34_20670, BJP34_12570; L-asparaginase / beta-aspartyl-peptidase: BJP34_30160.
- 3-Cyano-L-alanine => gamma-Glutamyl-beta-cyanoalanine. 3-Cyano-L-alanine + L-Glutamate <=> gamma-Glutamyl-beta-cyanoalanine + H2O (R03970, EC 2.3.2.2). Catalysed by gamma-glutamyltranspeptidase / glutathione hydrolase: BJP34_04995.
- 3-Aminopropiononitrile => gamma-Glutamyl-beta-aminopropiononitrile. 3-Aminopropiononitrile + L-Glutamate <=> gamma-Glutamyl-beta-aminopropiononitrile + H2O (R03971, EC 2.3.2.2). Catalysed by gamma-glutamyltranspeptidase / glutathione hydrolase: BJP34_04995.
- Dhurrin => (S)-4-Hydroxymandelonitrile. Dhurrin + H2O <=> (S)-4-Hydroxymandelonitrile + beta-D-Glucose (R10035, EC 3.2.1.21). Catalysed by beta-glucosidase: BJP34_29655; beta-glucosidase: BJP34_26610.
- Glycine <=> L-Serine. 5,10-Methylenetetrahydrofolate + Glycine + H2O <=> Tetrahydrofolate + L-Serine (R00945, EC 2.1.2.1). Catalysed by glycine hydroxymethyltransferase: glyA (BJP34_31645).
- Prunasin => Mandelonitrile. Prunasin + H2O <=> Mandelonitrile + D-Glucose (R02558, EC 3.2.1.21). Catalysed by beta-glucosidase: BJP34_29655; beta-glucosidase: BJP34_26610.
- Amygdalin => Prunasin. Prunasin + D-Glucose <=> Amygdalin + H2O (R02985, EC 3.2.1.21). Catalysed by beta-glucosidase: BJP34_29655; beta-glucosidase: BJP34_26610.
- Lotaustralin => (2R)-2-Hydroxy-2-methylbutanenitrile. Lotaustralin + H2O <=> (2R)-2-Hydroxy-2-methylbutanenitrile + beta-D-Glucose (R10039, EC 3.2.1.21). Catalysed by beta-glucosidase: BJP34_29655; beta-glucosidase: BJP34_26610.
- Linamarin => Acetone cyanohydrin. Linamarin + H2O <=> Acetone cyanohydrin + beta-D-Glucose (R10040, EC 3.2.1.21). Catalysed by beta-glucosidase: BJP34_29655; beta-glucosidase: BJP34_26610.
